Pathway: Methane metabolism - Mycobacterium vicinigordonae
KEGG pathway mgor00680
Organism: Mycobacterium vicinigordonae (Prokaryotes > Bacteria > Actinomycetota > Mycobacterium)
The steps and any description are KEGG's general ones. This genome's genes are matched to them by orthology.
Class: Metabolism > Energy metabolism

Serine biosynthesis, glycerate-3P => serine (module M00020, complete in this genome)
(1) 3-Phospho-D-glycerate => 3-Phosphonooxypyruvate. 3-Phospho-D-glycerate + NAD+ <=> 3-Phosphonooxypyruvate + NADH + H+ (R01513, EC 1.1.1.95). Catalysed by D-3-phosphoglycerate dehydrogenase / 2-oxoglutarate reductase: H0P51_05315, H0P51_08320, H0P51_09410.
(2) 3-Phosphonooxypyruvate => O-Phospho-L-serine. O-Phospho-L-serine + 2-Oxoglutarate <=> 3-Phosphonooxypyruvate + L-Glutamate (R04173, EC 2.6.1.52). Catalysed by phosphoserine aminotransferase: H0P51_23815.
(3) O-Phospho-L-serine => L-Serine. O-Phospho-L-serine + H2O <=> L-Serine + Orthophosphate (R00582, EC 3.1.3.3). Catalysed by phosphoserine phosphatase: serB (H0P51_09025).

F420 biosynthesis, archaea (module M00378, partly present)
(1) 5-Amino-6-(1-D-ribitylamino)uracil => 5-Amino-5-(4-hydroxybenzyl)-6-(D-ribitylimino)-5,6-dihydrouracil. 5-Amino-6-(1-D-ribitylamino)uracil + L-Tyrosine + S-Adenosyl-L-methionine <=> 5-Amino-5-(4-hydroxybenzyl)-6-(D-ribitylimino)-5,6-dihydrouracil + Iminoglycine + L-Methionine + 5'-Deoxyadenosine (R12161, EC 2.5.1.147). Catalysed by FO synthase: H0P51_21610.
(2) 5-Amino-5-(4-hydroxybenzyl)-6-(D-ribitylimino)-5,6-dihydrouracil => 7,8-Didemethyl-8-hydroxy-5-deazariboflavin. 5-Amino-5-(4-hydroxybenzyl)-6-(D-ribitylimino)-5,6-dihydrouracil + S-Adenosyl-L-methionine <=> 7,8-Didemethyl-8-hydroxy-5-deazariboflavin + Ammonia + L-Methionine + 5'-Deoxyadenosine (R12162, EC 4.3.1.32). Catalysed by FO synthase: H0P51_21610.
(3) New starting compound: (2S)-2-Phospholactate => (2S)-Lactyl-2-diphospho-5'-guanosine. (2S)-2-Phospholactate + GTP <=> (2S)-Lactyl-2-diphospho-5'-guanosine + Diphosphate (R09397, EC 2.7.7.68). Catalysed by 2-phospho-L-lactate/phosphoenolpyruvate guanylyltransferase: cofC (H0P51_09495).
(4) (2S)-Lactyl-2-diphospho-5'-guanosine + 7,8-Didemethyl-8-hydroxy-5-deazariboflavin => Coenzyme F420-0. 7,8-Didemethyl-8-hydroxy-5-deazariboflavin + (2S)-Lactyl-2-diphospho-5'-guanosine <=> Coenzyme F420-0 + GMP (R09398, EC 2.7.8.28). Catalysed by LPPG:FO 2-phospho-L-lactate transferase: H0P51_06360, H0P51_22655.
(5) Coenzyme F420-0 => Coenzyme F420-1. Coenzyme F420-0 + GTP + L-Glutamate <=> Coenzyme F420-1 + GDP + Orthophosphate (R09399, EC 6.3.2.31). Catalysed by dehydro coenzyme F420 reductase / coenzyme F420-0:L-glutamate ligase / coenzyme F420-1:gamma-L-glutamate ligase: H0P51_06355.
(6) Coenzyme F420-1 => Coenzyme F420. Coenzyme F420-1 + GTP + L-Glutamate <=> Coenzyme F420 + GDP + Orthophosphate (R09400, EC 6.3.2.34). Catalysed by dehydro coenzyme F420 reductase / coenzyme F420-0:L-glutamate ligase / coenzyme F420-1:gamma-L-glutamate ligase: H0P51_06355.

Formaldehyde assimilation, ribulose monophosphate pathway (module M00345, partly present)
(1) D-Ribulose 5-phosphate + Formaldehyde => D-arabino-Hex-3-ulose 6-phosphate. Reaction R05338. No gene is listed for this step.
(2) D-arabino-Hex-3-ulose 6-phosphate => D-Fructose 6-phosphate. Reaction R05339. No gene is listed for this step.
(3) D-Fructose 6-phosphate => D-Fructose 1,6-bisphosphate. ATP + D-Fructose 6-phosphate <=> ADP + D-Fructose 1,6-bisphosphate (R00756, EC 2.7.1.11). Catalysed by 6-phosphofructokinase 2: H0P51_17770; ATP-dependent phosphofructokinase / diphosphate-dependent phosphofructokinase: H0P51_09320.
(4) D-Fructose 1,6-bisphosphate <=> D-Glyceraldehyde 3-phosphate. D-Fructose 1,6-bisphosphate <=> Glycerone phosphate + D-Glyceraldehyde 3-phosphate (R01068, EC 4.1.2.13). Catalysed by fructose-bisphosphate aldolase, class II: fbaA (H0P51_03495).

Further reactions
- Glycine => L-Serine. 5,10-Methylenetetrahydrofolate + Glycine + H2O <=> Tetrahydrofolate + L-Serine (R00945, EC 2.1.2.1). Catalysed by glycine hydroxymethyltransferase: H0P51_22300.
- 2-Phospho-D-glycerate <=> Phosphoenolpyruvate. 2-Phospho-D-glycerate <=> Phosphoenolpyruvate + H2O (R00658, EC 4.2.1.11). Catalysed by enolase 1/2/3: eno (H0P51_15780), eno (H0P51_22805).
- Phosphoenolpyruvate => Oxaloacetate. Orthophosphate + Oxaloacetate <=> H2O + Phosphoenolpyruvate + CO2 (R00345, EC 4.1.1.31). Catalysed by phosphoenolpyruvate carboxylase: ppc (H0P51_12185).
- Oxaloacetate => (S)-Malate. (S)-Malate + NAD+ <=> Oxaloacetate + NADH + H+ (R00342, EC 1.1.1.37). Catalysed by malate dehydrogenase: H0P51_21245.
- Acetate <=> Acetyl phosphate. ATP + Acetate <=> ADP + Acetyl phosphate (R00315, EC 2.7.2.1). Catalysed by acetate kinase: H0P51_03670.
- Acetyl phosphate <=> Acetyl-CoA. Acetyl-CoA + Orthophosphate <=> CoA + Acetyl phosphate (R00230, EC 2.3.1.8). Catalysed by phosphate acetyltransferase: pta (H0P51_03665).
- Acetate <=> Acetyl-CoA. ATP + Acetate + CoA <=> AMP + Diphosphate + Acetyl-CoA (R00235, EC 6.2.1.1). Catalysed by acetyl-CoA synthetase: acs (H0P51_26315).
- (2R)-3-Sulfolactate => 3-Sulfopyruvate. (2R)-3-Sulfolactate + NAD+ <=> 3-Sulfopyruvate + NADH + H+ (R07136, EC 1.1.1.37). Catalysed by malate dehydrogenase: H0P51_21245.
- D-Fructose 1,6-bisphosphate => D-Fructose 6-phosphate. D-Fructose 1,6-bisphosphate + H2O <=> D-Fructose 6-phosphate + Orthophosphate (R00762, EC 3.1.3.11). Catalysed by fructose-1,6-bisphosphatase II: glpX (H0P51_22265).
- L-Serine => 5,10-Methylenetetrahydromethanopterin. L-Serine + 5,6,7,8-Tetrahydromethanopterin <=> 5,10-Methylenetetrahydromethanopterin + Glycine + H2O (R09099, EC 2.1.2.1). Catalysed by glycine hydroxymethyltransferase: H0P51_22300.
- 2-Phospho-D-glycerate <=> 3-Phospho-D-glycerate (R01518, EC 5.4.2.11). Catalysed by 2,3-bisphosphoglycerate-dependent phosphoglycerate mutase: H0P51_04145.
- Phosphoenolpyruvate => Enolpyruvoyl-2-diphospho-5'-guanosine. Phosphoenolpyruvate + GTP <=> Enolpyruvoyl-2-diphospho-5'-guanosine + Diphosphate (R12646, EC 2.7.7.105). Catalysed by 2-phospho-L-lactate/phosphoenolpyruvate guanylyltransferase: cofC.
- Enolpyruvoyl-2-diphospho-5'-guanosine + 7,8-Didemethyl-8-hydroxy-5-deazariboflavin => Dehydro coenzyme F420-0. Enolpyruvoyl-2-diphospho-5'-guanosine + 7,8-Didemethyl-8-hydroxy-5-deazariboflavin <=> GMP + Dehydro coenzyme F420-0 (R12648, EC 2.7.8.28). Catalysed by LPPG:FO 2-phospho-L-lactate transferase: H0P51_06360, H0P51_22655.
- Dehydro coenzyme F420-0 => Coenzyme F420-0. Coenzyme F420-0 + FMN <=> Dehydro coenzyme F420-0 + Reduced FMN (R12720, EC 1.3.8.17). Catalysed by dehydro coenzyme F420 reductase / coenzyme F420-0:L-glutamate ligase / coenzyme F420-1:gamma-L-glutamate ligase: H0P51_06355.
- Formate => CO2. Formate + NAD+ <=> H+ + CO2 + NADH (R00519, EC 1.17.1.9). Catalysed by formate dehydrogenase: H0P51_02820, H0P51_04665; formate dehydrogenase major subunit: H0P51_01010, H0P51_01015; formate dehydrogenase iron-sulfur subunit: H0P51_01020.
- Pyruvate => Phosphoenolpyruvate. ATP + Pyruvate + H2O <=> AMP + Phosphoenolpyruvate + Orthophosphate (R00199, EC 2.7.9.2). Catalysed by pyruvate, water dikinase: ppsA (H0P51_17745).
- S-(Hydroxymethyl)glutathione => S-Formylglutathione. S-(Hydroxymethyl)glutathione + NAD+ <=> S-Formylglutathione + NADH + H+ (R06983, EC 1.1.1.284). Catalysed by S-(hydroxymethyl)glutathione dehydrogenase / alcohol dehydrogenase: H0P51_15980, H0P51_25170.

Modules complete in this genome
- Serine biosynthesis, glycerate-3P => serine (M00020)
